A KEGG organism pathway
Organism: Myotis myotis (greater mouse-eared bat) (Eukaryotes > Animals > Mammals > Chiroptera)
Projected from a reference pathway through KEGG orthologs, so not all of it need apply to this organism.

[Interactions and regulation (reference wiring, genes placed by orthology)]
* 118652481 [ZAP70] activates LAT by phosphorylation.
* LAT activates PLCG1.
* PRKCQ activates CARD10/CARD11/CARD14 by phosphorylation.
* IL1B activates IL1R1.
* IL1R1 activates the complex of IRAK1/IRAK4 + MYD88 + TRAF6.
* The complex of IRAK1/IRAK4 + MYD88 + TRAF6 activates the complex of TAB1/TAB2/TAB3 + MAP3K7.
* SYK activates BTK by phosphorylation.
* The complex of BTK + BLNK activates PLCG2.
* PRKCB activates CARD10/CARD11/CARD14 by phosphorylation.
* 118679652 [TNF] activates TNFRSF1A.
* TNFRSF1A activates the complex of TRAF2/TRAF5 + RIPK1 + TRADD.
* The complex of TRAF2/TRAF5 + RIPK1 + TRADD activates the complex of TAB1/TAB2/TAB3 + MAP3K7.
* EDA activates EDAR.
* EDAR binds EDARADD.
* EDARADD binds TRAF6.
* TRAF6 activates the complex of TAB1/TAB2/TAB3 + MAP3K7.
* EDA activates EDA2R.
* EDA2R binds the complex of TRAF3 + TRAF6.
* The complex of TRAF3 + TRAF6 activates the complex of TAB1/TAB2/TAB3 + MAP3K7.
* BIRC2/118677457 [BIRC2_3]/118664472 [BIRC2_3] ubiquitinates RIPK1.
* CYLD inhibits TRAF6.
* MAP3K7 activates IKBKB by phosphorylation.
* IKBKB phosphorylates NFKBIA.
* NFKBIA dissociates from the complex of NFKB1 + RELA.
* The complex of NFKB1 + RELA induces expression of BIRC2/118677457 [BIRC2_3]/118664472 [BIRC2_3], XIAP, BCL2L1, BCL2, GADD45B/GADD45G/GADD45A, TRAF1/TRAF2, BCL2A1, NFKB2, CXCL8/118671044 [IL8], IL1B, 118679652 [TNF], TNFAIP3, NFKBIA, PTGS2, 118671750 [CCL4], 118669814 [CXCL1_2_3]/118669825 [CXCL1_2_3]/118669830 [CXCL1_2_3] and VCAM1.
* NFKB1 induces expression of CFLAR.
* CD14 activates TLR4.
* TLR4 activates the complex of TIRAP + MYD88 and the complex of 118655803 [TIRP] + TICAM1.
* The complex of 118655803 [TIRP] + TICAM1 activates the complex of RIPK1 + TRAF6.
* The complex of RIPK1 + TRAF6 activates the complex of TAB1/TAB2/TAB3 + MAP3K7.
* The complex of TIRAP + MYD88 activates the complex of IRAK1/IRAK4 + TRAF6.
* The complex of IRAK1/IRAK4 + TRAF6 activates the complex of TAB1/TAB2/TAB3 + MAP3K7.
* TRIM25 ubiquitinates RIGI.
* RIGI activates TRAF2/TRAF6.
* TRAF2/TRAF6 activates the complex of TAB1/TAB2/TAB3 + MAP3K7.
* PPP1R13L inhibits RELA.
* CD40LG activates CD40.
* CD40 binds TRAF6 and the complex of TRAF2 + TRAF3.
* The complex of TRAF2 + TRAF3 activates MAP3K14.
* MAP3K14 activates CHUK by phosphorylation.
* CHUK activates NFKB2 by phosphorylation.
* BIRC2/118677457 [BIRC2_3]/118664472 [BIRC2_3] ubiquitinates TRAF3.
* CSNK2A2 group (CSNK2A2, CSNK2A1, CSNK2B, 118676987 [CSNK2A]) phosphorylates NFKBIA.
* NFKBIA dissociates from the complex of NFKB1 + RELA.
* The complex of NFKB1 + RELA induces expression of BCL2L1 and BCL2A1.
* NFKBIA dissociates from the complex of NFKB1 + RELA.
* The complex of NFKB1 + RELA induces expression of PLAU and BCL2L1.
* TNFSF11 activates TNFRSF11A.
* TNFRSF11A binds the complex of TRAF6 + TRAF2.
* The complex of TRAF6 + TRAF2 activates MAP3K14 and the complex of TAB1/TAB2/TAB3 + MAP3K7.
* LTB activates LTBR.
* LTBR binds the complex of TRAF2 + TRAF5 and the complex of TRAF2 + TRAF3.
* The complex of TRAF2 + TRAF5 activates MAP3K14.
* MAP3K14 activates the complex of TAB1/TAB2/TAB3 + MAP3K7.
* The complex of TRAF2 + TRAF3 activates MAP3K14.
* TNFSF14 activates LTBR.
* TNFSF13B activates TNFRSF13C.
* TNFRSF13C binds the complex of TRAF2 + TRAF3.
* The complex of TRAF2 + TRAF3 activates MAP3K14 and BTK.
* BTK activates the complex of IKBKG + CHUK + IKBKB.
* EDA2R binds the complex of TRAF3 + TRAF6.
* The complex of TRAF3 + TRAF6 activates MAP3K14.
* The complex of RELB + NFKB2 induces expression of 118672373 [CCL13], CCL19, CCL21, CXCL12, TNFSF13B and ICAM1.

[Genes]
* LCK (118677022): tyrosine-protein kinase Lck isoform X1 [K05856; EC 2.7.10.2]
* 118652481: tyrosine-protein kinase ZAP-70 [K07360; EC 2.7.10.2]
* LAT (118652892): linker for activation of T-cells family member 1 isoform X1 [K07362]
* PLCG1 (118662889): 1-phosphatidylinositol 4,5-bisphosphate phosphodiesterase gamma-1 isoform X1 [K01116; EC 3.1.4.11]
* PRKCQ (118672194): protein kinase C theta type isoform X1 [K18052; EC 2.7.11.13]
* SYK (118652511): tyrosine-protein kinase SYK [K05855; EC 2.7.10.2]
* LYN (118670849): tyrosine-protein kinase Lyn isoform X1 [K05854; EC 2.7.10.2]
* BLNK (118669920): B-cell linker protein isoform X1 [K07371]
* BTK (118654418): tyrosine-protein kinase BTK [K07370; EC 2.7.10.2]
* PLCG2 (118674206): 1-phosphatidylinositol 4,5-bisphosphate phosphodiesterase gamma-2 isoform X1 [K05859; EC 3.1.4.11]
* PRKCB (118655815): protein kinase C beta type isoform X1 [K19662; EC 2.7.11.13]
* CARD10 (118651043): caspase recruitment domain-containing protein 10 isoform X1 [K20912]
* CARD11 (118658871): caspase recruitment domain-containing protein 11 isoform X1 [K07367]
* CARD14 (118671230): caspase recruitment domain-containing protein 14 isoform X1 [K20913]
* BCL10 (118676115): B-cell lymphoma/leukemia 10 [K07368]
* MALT1 (118662763): mucosa-associated lymphoid tissue lymphoma translocation protein 1 isoform X1 [K07369; EC 3.4.22.-]
* IL1B (118657544): interleukin-1 beta [K04519]
* IL1R1 (118679042): interleukin-1 receptor type 1 isoform X1 [K04386]
* MYD88 (118668344): myeloid differentiation primary response protein MyD88 isoform X1 [K04729]
* IRAK1 (118654047): interleukin-1 receptor-associated kinase 1 isoform X1 [K04730; EC 2.7.11.1]
* IRAK4 (118649743): interleukin-1 receptor-associated kinase 4 isoform X1 [K04733; EC 2.7.11.1]
* TRAF6 (118665127): TNF receptor-associated factor 6 [K03175; EC 2.3.2.27]
* 118679652: tumor necrosis factor superfamily, member 2 [K03156]
* TNFRSF1A (118649937): tumor necrosis factor receptor superfamily member 1A [K03158]
* RIPK1 (118675368): receptor-interacting serine/threonine-protein kinase 1 [K02861; EC 2.7.11.1]
* TRADD (118674287): tumor necrosis factor receptor type 1-associated DEATH domain protein isoform X1 [K03171]
* TRAF2 (118655263): TNF receptor-associated factor 2 isoform X1 [K03173; EC 2.3.2.27]
* TRAF5 (118672932): TNF receptor-associated factor 5 isoform X1 [K09849]
* 118677457: LOW QUALITY PROTEIN: baculoviral IAP repeat-containing protein 2-like [K16060]
* BIRC2 (118664470): baculoviral IAP repeat-containing protein 2 isoform X1 [K16060]
* 118664472: baculoviral IAP repeat-containing protein 3-like [K16060]
* EDA (118654021): ectodysplasin-A isoform X1 [K05480]
* EDAR (118676806): tumor necrosis factor receptor superfamily member EDAR [K05162]
* EDARADD (118678721): ectodysplasin-A receptor-associated adapter protein isoform X1 [K23324]
* CYLD (118674088): ubiquitin carboxyl-terminal hydrolase CYLD isoform X1 [K08601; EC 3.4.19.12]
* EDA2R (118654587): tumor necrosis factor receptor superfamily member 27 isoform X1 [K05163]
* RIGI (118667402): antiviral innate immune response receptor RIG-I isoform X1 [K12646; EC 5.6.2.6]
* TRIM25 (118671744): E3 ubiquitin/ISG15 ligase TRIM25 isoform X1 [K10652; EC 2.3.2.27]
* 118662994: lipopolysaccharide-binding protein-like [K05399]
* LBP (118663569): lipopolysaccharide-binding protein isoform X1 [K05399]
* CD14 (118659273): monocyte differentiation antigen CD14 [K04391]
* TLR4 (118667106): toll-like receptor 4 [K10160]
* LY96 (118670948): lymphocyte antigen 96 isoform X1 [K05400]
* TIRAP (118678493): toll/interleukin-1 receptor domain-containing adapter protein [K05403]
* 118655803: TIR domain-containing adapter molecule 2-like isoform X1 [K05409]
* TICAM1 (118658886): TIR domain-containing adapter molecule 1 [K05842]
* CD40LG (118654764): CD40 ligand [K03161]
* CD40 (118663560): tumor necrosis factor receptor superfamily member 5 [K03160]
* TRAF3 (118655021): TNF receptor-associated factor 3 isoform X1 [K03174]
* TNFSF11 (118651542): tumor necrosis factor ligand superfamily member 11 [K05473]
* TNFRSF11A (118663514): tumor necrosis factor receptor superfamily member 11A isoform X1 [K05147]
* LTB (118679631): lymphotoxin-beta isoform X1 [K03157]
* TNFSF14 (118659261): tumor necrosis factor ligand superfamily member 14 [K05477]
* LTBR (118649426): tumor necrosis factor receptor superfamily member 3 isoform X1 [K03159]
* MAP3K14 (118671685): mitogen-activated protein kinase kinase kinase 14 isoform X1 [K04466; EC 2.7.11.25]
* MAP3K7 (118659996): mitogen-activated protein kinase kinase kinase 7 isoform X1 [K04427; EC 2.7.11.25]
* TAB1 (118650066): TGF-beta-activated kinase 1 and MAP3K7-binding protein 1 isoform X1 [K04403]
* TAB2 (118659738): TGF-beta-activated kinase 1 and MAP3K7-binding protein 2 isoform X1 [K04404]
* TAB3 (118653678): TGF-beta-activated kinase 1 and MAP3K7-binding protein 3 isoform X1 [K12793]
* TNFSF13B (118650194): tumor necrosis factor ligand superfamily member 13B isoform X1 [K05476]
* TNFRSF13C (118651073): tumor necrosis factor receptor superfamily member 13C [K05151]
* IKBKG (118653690): NF-kappa-B essential modulator isoform X1 [K07210]
* CHUK (118669852): inhibitor of nuclear factor kappa-B kinase subunit alpha isoform X1 [K04467; EC 2.7.11.10]
* IKBKB (118650776): inhibitor of nuclear factor kappa-B kinase subunit beta isoform X1 [K07209; EC 2.7.11.10]
* PARP1 (118678822): poly [ADP-ribose] polymerase 1 [K24070; EC 2.4.2.30]
* PIAS4 (118658170): E3 SUMO-protein ligase PIAS4 isoform X1 [K16065; EC 2.3.2.27]
* UBE2I (118656067): SUMO-conjugating enzyme UBC9 isoform X1 [K10577]
* 118676586: SUMO-conjugating enzyme UBC9-like [K10577]
* ATM (118664416): serine-protein kinase ATM isoform X1 [K04728; EC 2.7.11.1]
* PIDD1 (118649059): p53-induced death domain-containing protein 1 [K10130]
* ERC1 (118651771): ELKS/Rab6-interacting/CAST family member 1 isoform X1 [K16072]
* NFKBIA (118677878): NF-kappa-B inhibitor alpha [K04734]
* NFKB1 (118671867): nuclear factor NF-kappa-B p105 subunit isoform X1 [K02580]
* RELA (118665292): transcription factor p65 [K04735]
* PPP1R13L (118674116): relA-associated inhibitor isoform X1 [K27356]
* CFLAR (118661639): CASP8 and FADD-like apoptosis regulator isoform X1 [K04724]
* XIAP (118653756): E3 ubiquitin-protein ligase XIAP [K04725; EC 2.3.2.27]
* BCL2L1 (118663066): bcl-2-like protein 1 isoform X1 [K04570]
* BCL2 (118663765): apoptosis regulator Bcl-2 isoform X1 [K02161]
* GADD45B (118658909): growth arrest and DNA damage-inducible protein GADD45 beta [K04402]
* GADD45G (118652529): growth arrest and DNA damage-inducible protein GADD45 gamma isoform X1 [K04402]
* GADD45A (118676452): growth arrest and DNA damage-inducible protein GADD45 alpha isoform X1 [K04402]
* TRAF1 (118667115): TNF receptor-associated factor 1 isoform X1 [K03172]
* BCL2A1 (118679050): bcl-2-related protein A1 [K02162]
* NFKB2 (118669805): nuclear factor NF-kappa-B p100 subunit isoform X1 [K04469]
* CXCL8 (118670543): interleukin-8 [K10030]
* 118671044: C-X-C motif chemokine 15-like [K10030]
* TNFAIP3 (118659998): tumor necrosis factor alpha-induced protein 3 [K11859; EC 3.4.19.12]
* PTGS2 (118673371): prostaglandin G/H synthase 2 [K11987; EC 1.14.99.1]
* 118671750: C-C motif chemokine 4 [K12964]
* 118669814: growth-regulated protein homolog gamma-like [K05505]
* 118669825: growth-regulated protein homolog gamma-like [K05505]
* 118669830: growth-regulated protein homolog gamma-like [K05505]
* VCAM1 (118673373): vascular cell adhesion protein 1 isoform X1 [K06527]
* PLAU (118670162): urokinase-type plasminogen activator isoform X1 [K01348; EC 3.4.21.73]
* CSNK2A2 (118674082): casein kinase II subunit alpha' isoform X1 [K03097; EC 2.7.11.1]
* CSNK2A1 (118663040): casein kinase II subunit alpha isoform X1 [K03097; EC 2.7.11.1]
* 118676987: casein kinase II subunit alpha'-like [K03097; EC 2.7.11.1]
* CSNK2B (118679647): casein kinase II subunit beta [K03115]
* RELB (118674827): transcription factor RelB isoform X1 [K09253]
* 118672373: C-C motif chemokine 13-like [K16595]
* CCL19 (118667364): C-C motif chemokine 19 [K05512]
* CCL21 (118667363): C-C motif chemokine 21 [K16062]
* CXCL12 (118679334): stromal cell-derived factor 1 isoform X1 [K10031]
* ICAM1 (118658133): intercellular adhesion molecule 1 isoform X1 [K06490]

[Compounds on the reference map, across all species]
Calcium cation; Diacylglycerol; D-myo-Inositol 1,4,5-trisphosphate

Name of this pathway: NF-kappa B signaling pathway - Myotis myotis (greater mouse-eared bat)
KEGG pathway mmyo04064
Class: Environmental Information Processing > Signal transduction

Nuclear factor-kappa B (NF-kappa B) is the generic name of a family of transcription factors that function as dimers and regulate genes involved in immunity, inflammation and cell survival. There are several pathways leading to NF-kappa B-activation. The canonical pathway is induced by tumour necrosis factor-alpha (TNF-alpha), interleukin-1 (IL-1) or byproducts of bacterial and viral infections. This pathway relies on IKK- mediated IkappaB-alpha phosphorylation on Ser32 and 36, leading to its degradation, which allows the p50/p65 NF-kappa B dimer to enter the nucleus and activate gene transcription. Atypical pathways are IKK-independent and rely on phosphorylation of IkappaB-alpha on Tyr42 or on Ser residues in IkappaB-alpha PEST domain. The non-canonical pathway is triggered by particular members of the TNFR superfamily, such as lymphotoxin-beta (LT-beta) or BAFF. It involves NIK and IKK-alpha-mediated p100 phosphorylation and processing to p52, resulting in nuclear translocation of p52/RelB heterodimers.

[Related pathways]
* Proteasome; Calcium signaling pathway; Cytokine-cytokine receptor interaction; Ubiquitin mediated proteolysis; Apoptosis; Osteoclast differentiation; Toll-like receptor signaling pathway; RIG-I-like receptor signaling pathway; T cell receptor signaling pathway; B cell receptor signaling pathway
